Heme O biosynthesis in Niveibacterium umoris

Class: Porphyrin-containing compound metabolism. Proteins placed by automatic annotation (unreviewed entries).

Sub-pathway: heme O from protoheme
Step 1 of 1: heme o synthase (EC 2.5.1.141). Genes: ctaB (GGR36_002333, A0A840BIH7)
  heme b + (2E,6E)-farnesyl diphosphate + H2O = Fe(II)-heme o + diphosphate [RHEA:28070]
